Virion - Hepatitis viruses - Homalodisca vitripennis (glassy-winged sharpshooter)
KEGG pathway hvi03272
Organism: Homalodisca vitripennis (glassy-winged sharpshooter) (Eukaryotes > Animals > Insects > other Insecta)
Projected from a reference pathway through KEGG orthologs, so not all of it need apply to this organism.
Class: Genetic Information Processing > Information processing in viruses

Genes:
  Egfr (124361165): epidermal growth factor receptor [K04361; EC 2.7.10.1]
  124360851: CD9 antigen [K06508]
  124364562: lysosome-associated membrane glycoprotein 1-like [K06528]
  ALiX (124369971): programmed cell death 6-interacting protein isoform X1 [K12200]
  124355558: LOW QUALITY PROTEIN: IST1 homolog [K19476]
  shrb (124355365): charged multivesicular body protein 4b [K12194]
  Vps4 (124362793): vacuolar protein sorting-associated protein 4 [K12196]
  124367788: CD63 antigen-like [K06497]
  124367811: CD63 antigen-like [K06497]
  124367949: leukocyte surface antigen CD53-like isoform X1 [K06497]
  124367951: CD63 antigen-like [K06497]
  124368334: CD63 antigen-like [K06497]
